Caprolactam degradation - Pseudomonas plecoglossicida
KEGG pathway ppj00930
Organism: Pseudomonas plecoglossicida (Prokaryotes > Bacteria > other Gammaproteobacteria > Pseudomonas)
Genes are placed on KEGG's reference pathway by orthology. The organism may not use every step.
Class: Metabolism > Xenobiotics biodegradation and metabolism

Reactions
- Cyclohexanone => epsilon-Caprolactone. Cyclohexanone + Oxygen + NADPH + H+ <=> epsilon-Caprolactone + NADP+ + H2O (R02231, EC 1.14.13.22). Catalysed by cyclohexanone monooxygenase: RK21_02867.
- epsilon-Caprolactone => 6-Hydroxyhexanoic acid. epsilon-Caprolactone + H2O <=> 6-Hydroxyhexanoic acid (R03751, EC 3.1.1.83). Catalysed by epsilon-lactone hydrolase: RK21_02866.
- Adipate semialdehyde => Adipate. Adipate semialdehyde + NADP+ + H2O <=> Adipate + NADPH + H+ (R05099, EC 1.2.1.63). Catalysed by 6-oxohexanoate dehydrogenase: RK21_02870.
- Adipyl-CoA => 5-Carboxy-2-pentenoyl-CoA. Adipyl-CoA + FAD <=> 5-Carboxy-2-pentenoyl-CoA + FADH2 (R06943, EC 1.3.99.-). Catalysed by acyl-CoA dehydrogenase: RK21_02906, RK21_02862.
- 5-Carboxy-2-pentenoyl-CoA => (3S)-3-Hydroxyadipyl-CoA. 5-Carboxy-2-pentenoyl-CoA + H2O <=> (3S)-3-Hydroxyadipyl-CoA (R06942, EC 4.2.1.17). Catalysed by enoyl-CoA hydratase: RK21_01994, RK21_03208, RK21_02904, RK21_02860; 3-hydroxyacyl-CoA dehydrogenase / enoyl-CoA hydratase / 3-hydroxybutyryl-CoA epimerase / enoyl-CoA isomerase: RK21_03292.
- (3S)-3-Hydroxyadipyl-CoA => 3-Oxoadipyl-CoA. (3S)-3-Hydroxyadipyl-CoA + NAD+ <=> 3-Oxoadipyl-CoA + NADH + H+ (R06941, EC 1.1.1.35). Catalysed by 3-hydroxyacyl-CoA dehydrogenase / enoyl-CoA hydratase / 3-hydroxybutyryl-CoA epimerase / enoyl-CoA isomerase: RK21_03292.
- 6-Hydroxyhexanoic acid => Adipate semialdehyde. 6-Hydroxyhexanoic acid + NAD+ <=> Adipate semialdehyde + NADH + H+ (R05283, EC 1.1.1.258). Catalysed by 6-hydroxyhexanoate dehydrogenase: RK21_02869.
- Cyclohexanol <=> Cyclohexanone. Cyclohexanone + NADH + H+ <=> Cyclohexanol + NAD+ (R02229, EC 1.1.1.163). Catalysed by cyclopentanol dehydrogenase: RK21_02868.

Compounds on the reference map, across all species
Cyclohexanone; Cyclohexylamine; Cyclohexanol; 2-Hydroxycyclohexan-1-one; N-(6-Aminohexanoyl)-6-aminohexanoate; epsilon-Caprolactone; 3-Oxoadipyl-CoA; 6-Aminohexanoate; Cyclohexylsulfamate; 6-Hydroxyhexan-6-olide; trans-1,2-Cyclohexanediol; 1,8-Diazacyclotetradecane-2,9-dione; Adipate semialdehyde; 6-Hydroxyhexanoic acid; Adipate; Cyclohexane-1,2-dione; epsilon-Caprolactam; Cyclohexane; N-Cyclohexylformamide; Cyclohexyl isocyanide; cis-1,2-Cyclohexanediol; Adipyl-CoA; 5-Carboxy-2-pentenoyl-CoA; (3S)-3-Hydroxyadipyl-CoA; [N-(6-Aminohexanoyl)]n; 6-Aminohexanoate cyclic oligomer

Related pathways
- Benzoate degradation
